One subsystem of 1867263.3 (emmamglass/ProbioticsAndWomensHealth), a genome-scale metabolic model of Elizabethkingia occulta: 12 reactions and 14 genes.
The model file names no subsystems; reactions are grouped by the subsystem or pathway that their identifiers have in BiGG, VMH, KEGG or MetaCyc, so a group may be only a fragment of its pathway.
Identifiers like ego:BBD34_06830 are KEGG genes, often of other species, which seem to stand in for this genome's matching genes.

1. GTP 7,8-8,9-dihydrolase (diphosphate-forming), EC 3.5.4.25
   3 H2O + GTP => 2,5-Diamino-6-(5'-phosphoribosylamino)-4-pyrimidineone + PPi + Formate + 3 H+  (cytosol)
   Genes: ego:BBD34_06830 or arn:CGK93_10245 or elb:VO54_02148

2. 2,5-Diamino-6-(5-Phospho-D-Ribitylamino)Pyrimidin-4(3H)-One:Nad+ 1'-Oxidoreductase, EC 1.1.1.302
   NADH + H+ + 2,5-Diamino-6-(5'-phosphoribosylamino)-4-pyrimidineone <=> 2,5-diamino-6-ribitylamino-4(3H)-pyrimidinone 5'-phosphate + NAD  (cytosol)
   Genes: fai:FAD_1195

3. 2,5-Diamino-6-(5-Phospho-D-Ribitylamino)Pyrimidin-4(3H)-One:Nadp+ 1'-Oxidoreductase, EC 1.1.1.302
   NADPH + H+ + 2,5-Diamino-6-(5'-phosphoribosylamino)-4-pyrimidineone <=> NADP + 2,5-diamino-6-ribitylamino-4(3H)-pyrimidinone 5'-phosphate  (cytosol)
   Genes: fai:FAD_1195

4. 2,5-Diamino-6-hydroxy-4-(5-phosphoribosylamino)-pyrimidine 2-aminohydrolase, EC 3.5.4.26
   H2O + H+ + 2,5-Diamino-6-(5'-phosphoribosylamino)-4-pyrimidineone => 5-Amino-6--5-phosphoribosylaminouracil + NH3  (cytosol)
   Genes: elz:FCS00_15840

5. 5-Amino-6-(5-Phosphoribitylamino)Uracil:Nadp+ 1'-Oxidoreductase, EC 1.1.1.193
   5-Amino-6--5-phosphoribitylaminouracil + NADP <=> NADPH + H+ + 5-Amino-6--5-phosphoribosylaminouracil  (cytosol)
   Genes: elz:FCS00_15840

6. 3,4-Dihydroxy-2-butanone 4-phosphate synthase, EC 4.1.99.12
   D-Ribulose5-phosphate => 3-4-dihydroxy-2-butanone4-phosphate + Formate + H+  (cytosol)
   Genes: elb:VO54_02095 or elb:VO54_02148

7. 5-amino-6-(D-ribitylamino)uracil butanedionetransferase, EC 2.5.1.78
   4--1-D-Ribitylamino-5-aminouracil + 3-4-dihydroxy-2-butanone4-phosphate => 6-7-Dimethyl-8--1-D-ribityllumazine + 2 H2O + Phosphate + H+  (cytosol)
   Genes: een:BBD30_05915

8. 6,7-Dimethyl-8-(1-D-ribityl)lumazine:6,7-dimethyl-8-(1-D-ribityl), EC 2.5.1.9
   H+ + 2 6-7-Dimethyl-8--1-D-ribityllumazine => Riboflavin + 4--1-D-Ribitylamino-5-aminouracil  (cytosol)
   Genes: elb:VO54_02326

9. ATP:riboflavin 5'-phosphotransferase, EC 2.7.1.26
   ATP + Riboflavin <=> FMN + ADP  (cytosol)
   Genes: sbr:SY1_23010 or elb:VO54_00095

10. ATP:FMN adenylyltransferase, EC 2.7.7.2
   ATP + FMN => PPi + FAD  (cytosol)
   Genes: sbr:SY1_23010 or elb:VO54_00095

11. Fmn Hydrolase, EC 3.1.3.-, 3.1.3.102, 3.1.3.2
   H2O + FMN => Phosphate + H+ + Riboflavin  (cytosol)
   Genes: erm:EYR00_04730 or esc:Entcl_4115 or spsc:E2P86_07060

12. 5-amino-6-(5-phosphoribitylamino)uracil phosphatase, EC 3.1.3.-, 3.1.3.104
   H2O + 5-Amino-6--5-phosphoribitylaminouracil => Phosphate + 4--1-D-Ribitylamino-5-aminouracil  (cytosol)
   Genes: erm:EYR00_04730 or grc:GI584_04665

Genes: ego:BBD34_06830, arn:CGK93_10245, elb:VO54_02148, fai:FAD_1195, elb:VO54_02095, een:BBD30_05915, elz:FCS00_15840, elb:VO54_02326, sbr:SY1_23010, elb:VO54_00095, erm:EYR00_04730, grc:GI584_04665, esc:Entcl_4115, spsc:E2P86_07060

Subsystem: Riboflavin metabolism